# Staphylococcus aureus subsp. aureus str. JKD6008

Carbohydrate-active enzymes of this genome, by CAZy family (locus or protein name [GenBank protein]).
Taxonomy ID: 546342
Lineage: cellular organisms; Bacteria; Bacillati; Bacillota; Bacilli; Caryophanales; Staphylococcaceae; Staphylococcus; Staphylococcus aureus
Glycoside Hydrolases (GH) in 13 proteins; GlycosylTransferases (GT) in 20 proteins; Polysaccharide Lyases (PL) in 1 proteins; Carbohydrate Esterases (CE) in 2 proteins; Carbohydrate-Binding Modules (CBM) in 3 proteins

GH1 (2): SAA6008_02230 (LacG) [ADL66244.1]; SAA6008_00241 (BglA) [ADL64316.1]
GH13 (2): SAA6008_01477 (MalA) [ADL65516.1]; SAA6008_00479 (TreC) [ADL64542.1]
GH23 (1): SAA6008_00396 [ADL64465.1]
GH32 (1): SAA6008_02079 (ScrB) [ADL66099.1]
GH73 (5): SAA6008_01838 [ADL65867.1]; SAA6008_01007 (AtL) [ADL65054.1]; SAA6008_02342 (LytA) [ADL66355.1]; SAA6008_02703 [ADL66698.1]; SAA6008_01747 [ADL65779.1]
GH170 (1): SAA6008_00169 [ADL64246.1]
GHnc (1): SAA6008_02134 (SceD) [ADL66154.1]
GT2 (5): SAA6008_00720 [ADL64779.1]; SAA6008_02726 (IcaA) [ADL66719.1]; SAA6008_00232 [ADL64307.1]; SAA6008_02602 [ADL66600.1]; SAA6008_00657 (TagX) (fragment) [ADL64716.1]
GT4 (7): SAA6008_00108 [ADL64188.1]; SAA6008_00138 (Cap5L) [ADL64218.1]; SAA6008_02707 [ADL66702.1]; SAA6008_00572 [ADL64632.1]; SAA6008_01427 (probable fragment) [ADL65466.1]; SAA6008_00573 [ADL64633.1]; SAA6008_00990 [ADL65037.1]
GT8 (1): SAA6008_02706 [ADL66701.1]
GT26 (1): SAA6008_00653 (WecG) [ADL64712.1]
GT28 (2): SAA6008_01386 (MurG) [ADL65425.1]; SAA6008_00972 (YpfP) [ADL65019.1]
GT51 (2): SAA6008_01831 (SgtB) [ADL65860.1]; SAA6008_01419 (Pbp2) [ADL65458.1]
GT119 (2): SAA6008_01068 (FtsW) [ADL65114.1]; SAA6008_02122 [ADL66142.1]
PL8 (1): SAA6008_02243 (HysA) [ADL66257.1]
CE4 (1): SAA6008_02727 (IcaB) [ADL66720.1]
CE9 (1): SAA6008_00717 (NagA) [ADL64776.1]
CBM50 (1): SAA6008_01202 (LytN) [ADL65247.1]
CBM50+CBM50 (1): SAA6008_00681 [ADL64740.1]
CBM50+CBM50+CBM50 (1): SAA6008_00468 [ADL64533.1]